Organism: Candidatus Planktophila sulfonica. Proteins placed by automatic annotation (unreviewed entries).

Member: glycine hydroxymethyltransferase (EC 2.1.2.1). Genes: glyA (A1sIA56_01240, A0A249KFR8)
  (6R)-5,10-methylene-5,6,7,8-tetrahydrofolate + glycine + H2O = (6S)-5,6,7,8-tetrahydrofolate + L-serine [RHEA:15481]
Member: methylenetetrahydrofolate reductase (NADH) (EC 1.5.1.54); methylenetetrahydrofolate reductase [NAD(P)H] (EC 1.5.1.20). Genes: A1sIA56_02590 (A0A249KG75)
  (6S)-5-methyl-5,6,7,8-tetrahydrofolate + NAD(+) = (6R)-5,10-methylene-5,6,7,8-tetrahydrofolate + NADH + H(+) [RHEA:19821]
Member: methylenetetrahydrofolate dehydrogenase (NADP(+)) (EC 1.5.1.5); methenyltetrahydrofolate cyclohydrolase (EC 3.5.4.9). Genes: folD (A1sIA56_05275, A0A249KHL8)
  (6R)-5,10-methylene-5,6,7,8-tetrahydrofolate + NADP(+) = (6R)-5,10-methenyltetrahydrofolate + NADPH [RHEA:22812]
  (6R)-5,10-methenyltetrahydrofolate + H2O = (6R)-10-formyltetrahydrofolate + H(+) [RHEA:23700]

Pathway: tetrahydrofolate interconversion (one-carbon metabolism) in Candidatus Planktophila sulfonica.
